A KEGG organism pathway
Organism: Vibrio coralliilyticus RE98 (Prokaryotes > Bacteria > other Gammaproteobacteria > Vibrio)
Projected from a reference pathway through KEGG orthologs, so not all of it need apply to this organism.

## Reaction sequence 1
1) L-Aspartate => 4-Phospho-L-aspartate. ATP + L-Aspartate <=> ADP + 4-Phospho-L-aspartate (R00480, EC 2.7.2.4). Catalysed by aspartate kinase: IX92_01285, IX92_13570, IX92_28075; bifunctional aspartokinase / homoserine dehydrogenase 1: thrA (IX92_01910); bifunctional aspartokinase / homoserine dehydrogenase 2: metL (IX92_15120).
2) 4-Phospho-L-aspartate => L-Aspartate 4-semialdehyde. L-Aspartate 4-semialdehyde + Orthophosphate + NADP+ <=> 4-Phospho-L-aspartate + NADPH + H+ (R02291, EC 1.2.1.11). Catalysed by aspartate-semialdehyde dehydrogenase: IX92_03635, IX92_10310.
3) L-Aspartate 4-semialdehyde <=> L-Homoserine. L-Homoserine + NAD+ <=> L-Aspartate 4-semialdehyde + NADH + H+ (R01773, EC 1.1.1.3). Catalysed by bifunctional aspartokinase / homoserine dehydrogenase 1: thrA; bifunctional aspartokinase / homoserine dehydrogenase 2: metL. Alternatively: L-Homoserine + NADP+ <=> L-Aspartate 4-semialdehyde + NADPH + H+ (R01775, EC 1.1.1.3). Catalysed by bifunctional aspartokinase / homoserine dehydrogenase 1: thrA; bifunctional aspartokinase / homoserine dehydrogenase 2: metL.
4) L-Homoserine => O-Phospho-L-homoserine. ATP + L-Homoserine <=> ADP + O-Phospho-L-homoserine (R01771, EC 2.7.1.39). Catalysed by homoserine kinase: IX92_01915.
5) O-Phospho-L-homoserine => L-Threonine. O-Phospho-L-homoserine + H2O <=> L-Threonine + Orthophosphate (R01466, EC 4.2.3.1). Catalysed by threonine synthase: IX92_01920.

## Reaction sequence 2
1) 3-Phospho-D-glycerate <=> 3-Phosphonooxypyruvate. 3-Phospho-D-glycerate + NAD+ <=> 3-Phosphonooxypyruvate + NADH + H+ (R01513, EC 1.1.1.95). Catalysed by D-3-phosphoglycerate dehydrogenase / 2-oxoglutarate reductase: IX92_01675, IX92_22390.
2) 3-Phosphonooxypyruvate <=> O-Phospho-L-serine. O-Phospho-L-serine + 2-Oxoglutarate <=> 3-Phosphonooxypyruvate + L-Glutamate (R04173, EC 2.6.1.52). Catalysed by phosphoserine aminotransferase: IX92_05080.
3) O-Phospho-L-serine => L-Serine. O-Phospho-L-serine + H2O <=> L-Serine + Orthophosphate (R00582, EC 3.1.3.3). Catalysed by phosphoserine phosphatase: IX92_12160.

## Reaction sequence 3
1) Choline => Betaine aldehyde. Choline + Acceptor <=> Betaine aldehyde + Reduced acceptor (R01025, EC 1.1.99.1). Catalysed by choline dehydrogenase: IX92_19270.
2) Betaine aldehyde => Betaine. Betaine aldehyde + NAD+ + H2O <=> Betaine + NADH + 2 H+ (R02565, EC 1.2.1.8). Catalysed by betaine-aldehyde dehydrogenase: IX92_19265. Alternatively: Betaine aldehyde + NADP+ + H2O <=> Betaine + NADPH + 2 H+ (R02566, EC 1.2.1.8). Catalysed by betaine-aldehyde dehydrogenase: IX92_19265.

## Reaction sequence 4
1) Glycine + Lipoylprotein <=> [Protein]-S8-aminomethyldihydrolipoyllysine + CO2 (R03425, EC 1.4.4.2). Catalysed by glycine cleavage system P protein (glycine dehydrogenase): IX92_17970.
2) [Protein]-S8-aminomethyldihydrolipoyllysine + Tetrahydrofolate <=> Dihydrolipoylprotein + 5,10-Methylenetetrahydrofolate + Ammonia (R04125, EC 2.1.2.10). Catalysed by glycine cleavage system T protein (aminomethyltransferase): gcvT (IX92_17990).
3) Dihydrolipoylprotein => Lipoylprotein. Dihydrolipoylprotein + NAD+ <=> Lipoylprotein + NADH + H+ (R03815, EC 1.8.1.4). Catalysed by dihydrolipoyl dehydrogenase: IX92_12870, IX92_14195.
4) From the substrate of step 2: Glycine + Tetrahydrofolate => Ammonia + 5,10-Methylenetetrahydrofolate. Glycine + Tetrahydrofolate + NAD+ <=> 5,10-Methylenetetrahydrofolate + Ammonia + CO2 + NADH + H+ (R01221, EC 1.4.1.27). Catalysed by glycine cleavage system P protein (glycine dehydrogenase): IX92_17970; dihydrolipoyl dehydrogenase: IX92_12870, IX92_14195; glycine cleavage system T protein (aminomethyltransferase): gcvT.

## Reaction sequence 5 (genes listed for only part of it)
1) L-Aspartate => 4-Phospho-L-aspartate. Reaction R00480 (IX92_01285, IX92_13570, IX92_28075, thrA, metL), as in step 1 of reaction sequence 1.
2) 4-Phospho-L-aspartate => L-Aspartate 4-semialdehyde. Reaction R02291 (IX92_03635, IX92_10310), as in step 2 of reaction sequence 1.
3) L-Aspartate 4-semialdehyde => L-2,4-Diaminobutanoate. L-Glutamate + L-Aspartate 4-semialdehyde <=> 2-Oxoglutarate + L-2,4-Diaminobutanoate (R06977, EC 2.6.1.76). Catalysed by diaminobutyrate-2-oxoglutarate transaminase: IX92_08265, IX92_28070.
4) L-2,4-Diaminobutanoate => N(gamma)-Acetyldiaminobutyrate. Reaction R06978. No gene is listed for this step.
5) N(gamma)-Acetyldiaminobutyrate => Ectoine. N(gamma)-Acetyldiaminobutyrate <=> H2O + Ectoine (R06979, EC 4.2.1.108). Catalysed by L-ectoine synthase: IX92_17090.

## Further reactions
* Glycine <=> L-Serine. 5,10-Methylenetetrahydrofolate + Glycine + H2O <=> Tetrahydrofolate + L-Serine (R00945, EC 2.1.2.1). Catalysed by glycine hydroxymethyltransferase: glyA (IX92_11650), glyA (IX92_17980).
* L-Serine => Pyruvate. L-Serine <=> Pyruvate + Ammonia (R00220, EC 4.3.1.17, 4.3.1.19). Catalysed by L-serine dehydratase: IX92_05510, IX92_21550; threonine dehydratase: IX92_15885.
* L-Threonine <=> Glycine. L-Threonine <=> Glycine + Acetaldehyde (R00751, EC 4.1.2.48). Catalysed by threonine aldolase: IX92_21495.
* Glycine => Glyoxylate. Glycine + H2O + Oxygen <=> Glyoxylate + Ammonia + Hydrogen peroxide (R00366, EC 1.4.3.3). Catalysed by D-amino-acid oxidase: IX92_28445.
* Glycine <=> L-2-Amino-3-oxobutanoic acid. Acetyl-CoA + Glycine <=> CoA + L-2-Amino-3-oxobutanoic acid (R00371, EC 2.3.1.29). Catalysed by glycine C-acetyltransferase: IX92_21865.
* Glycine <=> Glyoxylate. Glycine + 2-Oxoglutarate <=> Glyoxylate + L-Glutamate (R00372, EC 2.6.1.44). Catalysed by alanine-glyoxylate transaminase / serine-glyoxylate transaminase / serine-pyruvate transaminase: IX92_13565.
* Glycine <=> L-Allothreonine. L-Allothreonine <=> Glycine + Acetaldehyde (R06171, EC 4.1.2.48). Catalysed by threonine aldolase: IX92_21495.
* L-Threonine => 2-Oxobutanoate. L-Threonine <=> 2-Oxobutanoate + Ammonia (R00996, EC 4.3.1.19). Catalysed by threonine dehydratase: IX92_15885.
* L-Threonine => L-2-Amino-3-oxobutanoic acid. L-Threonine + NAD+ <=> L-2-Amino-3-oxobutanoic acid + NADH + H+ (R01465, EC 1.1.1.103). Catalysed by threonine 3-dehydrogenase: tdh (IX92_21860).
* L-Serine <=> Hydroxypyruvate. L-Serine + Pyruvate <=> Hydroxypyruvate + L-Alanine (R00585, EC 2.6.1.51). Catalysed by alanine-glyoxylate transaminase / serine-glyoxylate transaminase / serine-pyruvate transaminase: IX92_13565.
* L-Serine <=> Glycine. L-Serine + Glyoxylate <=> Hydroxypyruvate + Glycine (R00588, EC 2.6.1.45). Catalysed by alanine-glyoxylate transaminase / serine-glyoxylate transaminase / serine-pyruvate transaminase: IX92_13565.
* L-Serine <=> D-Serine (R00589, EC 5.1.1.10). Catalysed by amino-acid racemase: IX92_19720; amino-acid racemase: IX92_07085.
* D-Serine <=> Pyruvate. D-Serine <=> Pyruvate + Ammonia (R00221, EC 4.3.1.18). Catalysed by D-serine dehydratase: IX92_20760.
* L-Serine => Phosphatidylserine. CDP-diacylglycerol + L-Serine <=> CMP + Phosphatidylserine (R01800, EC 2.7.8.8). Catalysed by CDP-diacylglycerol---serine O-phosphatidyltransferase: pssA (IX92_15170).
* L-Serine => L-Tryptophan. L-Serine + Indoleglycerol phosphate <=> L-Tryptophan + D-Glyceraldehyde 3-phosphate + H2O (R02722, EC 4.2.1.20). Catalysed by tryptophan synthase alpha chain: IX92_05305; tryptophan synthase beta chain: IX92_05310.
* D-Glycerate <=> Hydroxypyruvate. D-Glycerate + NAD+ <=> Hydroxypyruvate + NADH + H+ (R01388, EC 1.1.1.29). Catalysed by glycerate dehydrogenase: IX92_01215.
* D-Glycerate => 2-Phospho-D-glycerate. D-Glycerate + ATP <=> 2-Phospho-D-glycerate + ADP (R08572, EC 2.7.1.165). Catalysed by glycerate 2-kinase: IX92_07950.
* 2-Phospho-D-glycerate <=> 3-Phospho-D-glycerate (R01518, EC 5.4.2.12). Catalysed by 2,3-bisphosphoglycerate-independent phosphoglycerate mutase: IX92_13915.

The pathway described above: Glycine, serine and threonine metabolism - Vibrio coralliilyticus RE98
KEGG pathway vcy00260
Class: Metabolism > Amino acid metabolism

## Modules complete in this genome
* Serine biosynthesis, glycerate-3P => serine (M00020)
* Threonine biosynthesis, aspartate => homoserine => threonine (M00018)
* Betaine biosynthesis, choline => betaine (M00555)
* Glycine cleavage system (M00621)
